DUMP biosynthesis in Treponema ruminis

Class: Pyrimidine metabolism. Proteins placed by automatic annotation (unreviewed entries).

Sub-pathway: dUMP from dCTP (dUTP route)
Step 2 of 2: dUTP diphosphatase (EC 3.6.1.23). Genes: dut (HNP76_000789, A0A7W8G7X5)
  dUTP + H2O = dUMP + diphosphate + H(+) [RHEA:10248]
